Cell wall organisation > hemicellulose > arabinogalactan > modification
Glycine max, MapMan bin assignment (PLAZA 5.0)

Identifier: 21.2.5.2
Parent bin: Cell wall organisation > hemicellulose > arabinogalactan
Child terms with annotated genes: Cell wall organisation > hemicellulose > arabinogalactan > modification > beta-1,3-galactosidase (GH43) (4)

Cell wall organisation > hemicellulose > arabinogalactan > modification > beta-1,3-galactosidase (GH43) (4):
Glyma.05G105700 LOC100775557 LOC100782607 LOC100813539
